L-phenylalanine biosynthesis in Fictibacillus arsenicus

Class: Amino-acid biosynthesis. Proteins placed by automatic annotation (unreviewed entries).

Sub-pathway: phenylpyruvate from prephenate
Step 1 of 1: prephenate dehydratase (EC 4.2.1.51). Genes: ABE41_006950 (A0A1B1Z2R0)
  prephenate + H(+) = 3-phenylpyruvate + CO2 + H2O [RHEA:21648]
